EMBL GEMs Pseudodesulfovibrio piezophilus C1TLV30 type strain C1TLV30: Cell Envelope Biosynthesis
Organism: Pseudodesulfovibrio piezophilus C1TLV30 type strain C1TLV30
124 reactions and 38 genes.
The model file names no subsystems; reactions are grouped by the subsystem or pathway that their identifiers have in BiGG, VMH, KEGG or MetaCyc, so a group may be only a fragment of its pathway.

reaction | equation | compartment | EC | gene rule | PMID
3OAR40: 3-oxoacyl-[acyl-carrier-protein] reductase (n-C4:0) | Acetoacetyl-ACP + H+ + NADPH <-> (3R)-3-Hydroxyacyl-[acyl-carrier protein] + NADP+ | cytosol | 1.1.1.100 | WP_015414890.1 | -
3HAD40: 3-hydroxyacyl-[acyl-carrier-protein] dehydratase (n-C4:0) | (3R)-3-Hydroxyacyl-[acyl-carrier protein] -> But-2-enoyl-[acyl-carrier protein] + H2O | cytosol | 4.2.1.58 | WP_015413497.1 | -
EAR40x: Enoyl-[acyl-carrier-protein] reductase (NADH) (n-C4:0) | But-2-enoyl-[acyl-carrier protein] + H+ + NADH -> Butyryl-ACP (n-C4:0ACP) + NAD+ | cytosol | 2.3.1.- | WP_015415428.1 | -
3OAS60: 3-oxoacyl-[acyl-carrier-protein] synthase (n-C6:0) | Butyryl-ACP (n-C4:0ACP) + H+ + Malonyl-[acyl-carrier protein] -> 3-Oxohexanoyl-[acyl-carrier protein] + Acyl carrier protein + CO2 | cytosol | 2.3.1.86 | WP_015414888.1 or WP_015414891.1 | -
3OAR60: 3-oxoacyl-[acyl-carrier-protein] reductase (n-C6:0) | 3-Oxohexanoyl-[acyl-carrier protein] + H+ + NADPH <-> (R)-3-Hydroxyhexanoyl-[acyl-carrier protein] + NADP+ | cytosol | 2.3.1.86 | WP_015414890.1 | -
3HAD60: 3-hydroxyacyl-[acyl-carrier-protein] dehydratase (n-C6:0) | (R)-3-Hydroxyhexanoyl-[acyl-carrier protein] -> H2O + Trans-Hex-2-enoyl-[acyl-carrier protein] | cytosol | 4.2.1.59 | WP_015413497.1 | -
EAR60x: Enoyl-[acyl-carrier-protein] reductase (NADH) (n-C6:0) | H+ + NADH + Trans-Hex-2-enoyl-[acyl-carrier protein] -> Hexanoyl-ACP (n-C6:0ACP) + NAD+ | cytosol | 2.3.1.- | WP_015415428.1 | -
3OAS80: 3-oxoacyl-[acyl-carrier-protein] synthase (n-C8:0) | H+ + Hexanoyl-ACP (n-C6:0ACP) + Malonyl-[acyl-carrier protein] -> 3-Oxooctanoyl-[acyl-carrier protein] + Acyl carrier protein + CO2 | cytosol | 2.3.1.86 | WP_015414888.1 or WP_015414891.1 | -
3OAR80: 3-oxoacyl-[acyl-carrier-protein] reductase (n-C8:0) | 3-Oxooctanoyl-[acyl-carrier protein] + H+ + NADPH <-> (R)-3-Hydroxyoctanoyl-[acyl-carrier protein] + NADP+ | cytosol | 2.3.1.86 | WP_015414890.1 | -
3HAD80: 3-hydroxyacyl-[acyl-carrier-protein] dehydratase (n-C8:0) | (R)-3-Hydroxyoctanoyl-[acyl-carrier protein] -> H2O + Trans-Oct-2-enoyl-[acyl-carrier protein] | cytosol | 4.2.1.59 | WP_015413497.1 | -
EAR80x: Enoyl-[acyl-carrier-protein] reductase (NADH) (n-C8:0) | H+ + NADH + Trans-Oct-2-enoyl-[acyl-carrier protein] -> NAD+ + Octanoyl-ACP (n-C8:0ACP) | cytosol | 2.3.1.- | WP_015415428.1 | -
3OAS100: 3-oxoacyl-[acyl-carrier-protein] synthase (n-C10:0) | H+ + Malonyl-[acyl-carrier protein] + Octanoyl-ACP (n-C8:0ACP) -> 3-Oxodecanoyl-[acyl-carrier protein] + Acyl carrier protein + CO2 | cytosol | 2.3.1.86 | WP_015414888.1 or WP_015414891.1 | -
3OAR100: 3-oxoacyl-[acyl-carrier-protein] reductase (n-C10:0) | 3-Oxodecanoyl-[acyl-carrier protein] + H+ + NADPH <-> (R)-3-Hydroxydecanoyl-[acyl-carrier protein] + NADP+ | cytosol | 2.3.1.86 | WP_015414890.1 | -
3HAD100: 3-hydroxyacyl-[acyl-carrier-protein] dehydratase (n-C10:0) | (R)-3-Hydroxydecanoyl-[acyl-carrier protein] -> H2O + Trans-Dec-2-enoyl-[acyl-carrier protein] | cytosol | 4.2.1.59 | WP_015413497.1 | -
EAR100x: Enoyl-[acyl-carrier-protein] reductase (NADH) (n-C10:0) | H+ + NADH + Trans-Dec-2-enoyl-[acyl-carrier protein] -> Decanoyl-ACP (n-C10:0ACP) + NAD+ | cytosol | 2.3.1.- | WP_015415428.1 | -
3OAS120: 3-oxoacyl-[acyl-carrier-protein] synthase (n-C12:0) | Decanoyl-ACP (n-C10:0ACP) + H+ + Malonyl-[acyl-carrier protein] -> 3-Oxododecanoyl-[acyl-carrier protein] + Acyl carrier protein + CO2 | cytosol | 2.3.1.86 | WP_015414888.1 or WP_015414891.1 | -
3OAR120: 3-oxoacyl-[acyl-carrier-protein] reductase (n-C12:0) | 3-Oxododecanoyl-[acyl-carrier protein] + H+ + NADPH <-> (R)-3-Hydroxydodecanoyl-[acyl-carrier protein] + NADP+ | cytosol | 2.3.1.86 | WP_015414890.1 | -
3HAD120: 3-hydroxyacyl-[acyl-carrier-protein] dehydratase (n-C12:0) | (R)-3-Hydroxydodecanoyl-[acyl-carrier protein] -> H2O + Trans-Dodec-2-enoyl-[acyl-carrier protein] | cytosol | 4.2.1.59 | WP_015413497.1 | -
EAR120x: Enoyl-[acyl-carrier-protein] reductase (NADH) (n-C12:0) | H+ + NADH + Trans-Dodec-2-enoyl-[acyl-carrier protein] -> Dodecanoyl-ACP (n-C12:0ACP) + NAD+ | cytosol | 2.3.1.- | WP_015415428.1 | -
3OAS140: 3-oxoacyl-[acyl-carrier-protein] synthase (n-C14:0) | Dodecanoyl-ACP (n-C12:0ACP) + H+ + Malonyl-[acyl-carrier protein] -> 3-Oxotetradecanoyl-[acyl-carrier protein] + Acyl carrier protein + CO2 | cytosol | 2.3.1.86 | WP_015414888.1 or WP_015414891.1 | -
3OAR140: 3-oxoacyl-[acyl-carrier-protein] reductase (n-C14:0) | 3-Oxotetradecanoyl-[acyl-carrier protein] + H+ + NADPH <-> (R)-3-Hydroxytetradecanoyl-[acyl-carrier protein] + NADP+ | cytosol | 2.3.1.86 | WP_015414890.1 | -
3HAD140: 3-hydroxyacyl-[acyl-carrier-protein] dehydratase (n-C14:0) | (R)-3-Hydroxytetradecanoyl-[acyl-carrier protein] -> H2O + Trans-Tetradec-2-enoyl-[acyl-carrier protein] | cytosol | 4.2.1.59 | WP_015413497.1 | -
EAR140x: Enoyl-[acyl-carrier-protein] reductase (NADH) (n-C14:0) | H+ + NADH + Trans-Tetradec-2-enoyl-[acyl-carrier protein] -> Myristoyl-ACP (n-C14:0ACP) + NAD+ | cytosol | 2.3.1.- | WP_015415428.1 | -
3OAS160: 3-oxoacyl-[acyl-carrier-protein] synthase (n-C16:0) | H+ + Malonyl-[acyl-carrier protein] + Myristoyl-ACP (n-C14:0ACP) -> 3-Oxohexadecanoyl-[acyl-carrier protein] + Acyl carrier protein + CO2 | cytosol | 2.3.1.86 | WP_015414888.1 or WP_015414891.1 | -
3OAR160: 3-oxoacyl-[acyl-carrier-protein] reductase (n-C16:0) | 3-Oxohexadecanoyl-[acyl-carrier protein] + H+ + NADPH <-> R-3-hydroxypalmitoyl-[acyl-carrier protein] + NADP+ | cytosol | 2.3.1.86 | WP_015414890.1 | -
3HAD160: 3-hydroxyacyl-[acyl-carrier-protein] dehydratase (n-C16:0) | R-3-hydroxypalmitoyl-[acyl-carrier protein] -> H2O + Trans-Hexadec-2-enoyl-[acyl-carrier protein] | cytosol | 4.2.1.59 | WP_015413497.1 | -
EAR160x: Enoyl-[acyl-carrier-protein] reductase (NADH) (n-C16:0) | H+ + NADH + Trans-Hexadec-2-enoyl-[acyl-carrier protein] -> NAD+ + Palmitoyl-ACP (n-C16:0ACP) | cytosol | 1.3.1.9 | WP_015415428.1 | -
3OAS180: 3-oxoacyl-[acyl-carrier-protein] synthase (n-C18:0) | H+ + Malonyl-[acyl-carrier protein] + Palmitoyl-ACP (n-C16:0ACP) -> 3-Oxooctadecanoyl-[acyl-carrier protein] + Acyl carrier protein + CO2 | cytosol | 2.3.1.41 | WP_015414888.1 or WP_015414891.1 | -
3OAR180: 3-oxoacyl-[acyl-carrier-protein] reductase (n-C18:0) | 3-Oxooctadecanoyl-[acyl-carrier protein] + H+ + NADPH <-> (R)-3-Hydroxyoctadecanoyl-[acyl-carrier protein] + NADP+ | cytosol | 1.1.1.100 | WP_015414890.1 | -
3HAD180: 3-hydroxyacyl-[acyl-carrier-protein] dehydratase (n-C18:0) | (R)-3-Hydroxyoctadecanoyl-[acyl-carrier protein] -> H2O + Trans-octadec-2-enoyl-[acyl-carrier protein] | cytosol | 4.2.1.61 | WP_015413497.1 | -
EAR180x: Enoyl-[acyl-carrier-protein] reductase (NADH) (n-C18:0) | H+ + NADH + Trans-octadec-2-enoyl-[acyl-carrier protein] -> NAD+ + Octadecanoyl-ACP (n-C18:0ACP) | cytosol | 1.3.1.9 | WP_015415428.1 | -
EAR180y: Enoyl-[acyl-carrier-protein] reductase (NADPH) (n-C18:0) | H+ + NADPH + Trans-octadec-2-enoyl-[acyl-carrier protein] -> NADP+ + Octadecanoyl-ACP (n-C18:0ACP) | cytosol | 1.3.1.10 | WP_015415428.1 | -
AACPS1: Acyl-[acyl-carrier-protein] synthetase (n-C14:0) | Acyl carrier protein + ATP + Tetradecanoate (n-C14:0) -> AMP + Myristoyl-ACP (n-C14:0ACP) + Diphosphate | cytosol | 6.2.1.20 | WP_015414249.1 | -
AACPS2: Acyl-[acyl-carrier-protein] synthetase  (n-C14:1) | Acyl carrier protein + ATP + Tetradecenoate (n-C14:1) -> AMP + Diphosphate + Cis-tetradec-7-enoyl-[acyl-carrier protein] (n-C14:1) | cytosol | 6.2.1.20 | WP_015414249.1 | -
3OAS161: 3-oxoacyl-[acyl-carrier-protein] synthase (n-C16:1) | H+ + Malonyl-[acyl-carrier protein] + Cis-tetradec-7-enoyl-[acyl-carrier protein] (n-C14:1) -> 3-oxo-cis-palm-9-eoyl-[acyl-carrier protein] + Acyl carrier protein + CO2 | cytosol | 2.3.1.41 | WP_015414888.1 or WP_015414891.1 | -
3OAR161: 3-oxoacyl-[acyl-carrier-protein] reductase (n-C16:1) | 3-oxo-cis-palm-9-eoyl-[acyl-carrier protein] + H+ + NADPH -> (R)-3-hydroxy-cis-palm-9-eoyl-[acyl-carrier protein] + NADP+ | cytosol | 1.1.1.100 | WP_015414890.1 | -
3HAD161: 3-hydroxyacyl-[acyl-carrier-protein] dehydratase (n-C16:1) | (R)-3-hydroxy-cis-palm-9-eoyl-[acyl-carrier protein] -> H2O + Trans-3-cis-9-palmitoleoyl-[acyl-carrier protein] | cytosol | 4.2.1.61 | WP_015413497.1 | -
EAR161x: Enoyl-[acyl-carrier-protein] reductase (NADH) (n-C16:1) | H+ + NADH + Trans-3-cis-9-palmitoleoyl-[acyl-carrier protein] -> Cis-hexadec-9-enoyl-[acyl-carrier protein] (n-C16:1) + NAD+ | cytosol | 1.3.1.9 | WP_015415428.1 | -
3OAS181: 3-oxoacyl-[acyl-carrier-protein] synthase (n-C18:1) | H+ + Cis-hexadec-9-enoyl-[acyl-carrier protein] (n-C16:1) + Malonyl-[acyl-carrier protein] -> 3-oxo-cis-vacc-11-enoyl-[acyl-carrier protein] + Acyl carrier protein + CO2 | cytosol | 2.3.1.179 | WP_015414888.1 or WP_015414891.1 | -
3OAR181: 3-oxoacyl-[acyl-carrier-protein] reductase (n-C18:1) | 3-oxo-cis-vacc-11-enoyl-[acyl-carrier protein] + H+ + NADPH -> (R)-3-hydroxy-cis-vacc-11-enoyl-[acyl-carrier protein] + NADP+ | cytosol | 1.1.1.100 | WP_015414890.1 | -
3HAD181: 3-hydroxyacyl-[acyl-carrier-protein] dehydratase (n-C18:1) | (R)-3-hydroxy-cis-vacc-11-enoyl-[acyl-carrier protein] -> H2O + Trans-3-cis-11-vacceoyl-[acyl-carrier protein] | cytosol | 4.2.1.61 | WP_015413497.1 | -
EAR181x: Enoyl-[acyl-carrier-protein] reductase (NADH) (n-C18:1) | H+ + NADH + Trans-3-cis-11-vacceoyl-[acyl-carrier protein] -> NAD+ + Cis-octadec-11-enoyl-[acyl-carrier protein] (n-C18:1) | cytosol | 1.3.1.9 | WP_015415428.1 | -
EAR181y: Enoyl-[acyl-carrier-protein] reductase (NADPH) (n-C18:1) | H+ + NADPH + Trans-3-cis-11-vacceoyl-[acyl-carrier protein] -> NADP+ + Cis-octadec-11-enoyl-[acyl-carrier protein] (n-C18:1) | cytosol | 1.3.1.10 | WP_015415428.1 | -
AACPS3: Acyl-[acyl-carrier-protein] synthetase  (n-C16:0) | Acyl carrier protein + ATP + Hexadecanoate (n-C16:0) -> AMP + Palmitoyl-ACP (n-C16:0ACP) + Diphosphate | cytosol | 6.2.1.20 | WP_015414249.1 | -
AACPS4: Acyl-[acyl-carrier-protein] synthetase  (n-C16:1) | Acyl carrier protein + ATP + Hexadecenoate (n-C16:1) -> AMP + Cis-hexadec-9-enoyl-[acyl-carrier protein] (n-C16:1) + Diphosphate | cytosol | - | WP_015414249.1 | -
AACPS5: Acyl-[acyl-carrier-protein] synthetase  (n-C18:1) | Acyl carrier protein + ATP + Octadecenoate (n-C18:1) -> AMP + Cis-octadec-11-enoyl-[acyl-carrier protein] (n-C18:1) + Diphosphate | cytosol | - | WP_015414249.1 | -
AACPS6: Acyl-[acyl-carrier-protein] synthetase  (n-C18:0) | Acyl carrier protein + ATP + Octadecanoate (n-C18:0) -> AMP + Octadecanoyl-ACP (n-C18:0ACP) + Diphosphate | cytosol | 6.2.1.20 | WP_015414249.1 | -
AACPS7: Acyl-[acyl-carrier-protein] synthetase  (n-C12:0) | Acyl carrier protein + ATP + Dodecanoate (n-C12:0) -> AMP + Dodecanoyl-ACP (n-C12:0ACP) + Diphosphate | cytosol | 6.2.1. | WP_015414249.1 | -
AACPS8: Acyl-[acyl-carrier-protein] synthetase  (n-C10:0) | Acyl carrier protein + ATP + Decanoate (n-C10:0) -> AMP + Decanoyl-ACP (n-C10:0ACP) + Diphosphate | cytosol | 6.2.1.20 | WP_015414249.1 | -
AACPS9: Acyl-[acyl-carrier-protein] synthetase  (n-C8:0) | Acyl carrier protein + ATP + Octanoate (n-C8:0) -> AMP + Octanoyl-ACP (n-C8:0ACP) + Diphosphate | cytosol | 6.2.1. | WP_015414249.1 | -
EAR161y: Enoyl-[acyl-carrier-protein] reductase (NADPH) (n-C16:1) | H+ + NADPH + Trans-3-cis-9-palmitoleoyl-[acyl-carrier protein] -> Cis-hexadec-9-enoyl-[acyl-carrier protein] (n-C16:1) + NADP+ | cytosol | 1.3.1.10 | WP_015415428.1 | -
EAR160y: Enoyl-[acyl-carrier-protein] reductase (NADPH) (n-C16:0) | H+ + NADPH + Trans-Hexadec-2-enoyl-[acyl-carrier protein] -> NADP+ + Palmitoyl-ACP (n-C16:0ACP) | cytosol | 1.3.1.10 | WP_015415428.1 | -
EAR140y: Enoyl-[acyl-carrier-protein] reductase (NADPH) (n-C14:0) | H+ + NADPH + Trans-Tetradec-2-enoyl-[acyl-carrier protein] -> Myristoyl-ACP (n-C14:0ACP) + NADP+ | cytosol | 2.3.1.86 | WP_015415428.1 | -
EAR120y: Enoyl-[acyl-carrier-protein] reductase (NADPH) (n-C12:0) | H+ + NADPH + Trans-Dodec-2-enoyl-[acyl-carrier protein] -> Dodecanoyl-ACP (n-C12:0ACP) + NADP+ | cytosol | 2.3.1.86 | WP_015415428.1 | -
EAR100y: Enoyl-[acyl-carrier-protein] reductase (NADPH) (n-C10:0) | H+ + NADPH + Trans-Dec-2-enoyl-[acyl-carrier protein] -> Decanoyl-ACP (n-C10:0ACP) + NADP+ | cytosol | 2.3.1.86 | WP_015415428.1 | -
T2DECAI: Trans-2-decenoyl-ACP isomerase | Trans-Dec-2-enoyl-[acyl-carrier protein] <-> Cis-dec-3-enoyl-[acyl-carrier protein] (n-C10:1) | cytosol | - | WP_015413497.1 | -
3OAS121: 3-oxoacyl-[acyl-carrier-protein] synthase (n-C12:1) | Cis-dec-3-enoyl-[acyl-carrier protein] (n-C10:1) + H+ + Malonyl-[acyl-carrier protein] -> 3-oxo-cis-dodec-5-enoyl-[acyl-carrier protein] + Acyl carrier protein + CO2 | cytosol | 2.3.1.41 | WP_015414888.1 or WP_015414891.1 | -
3OAR121: 3-oxoacyl-[acyl-carrier-protein] reductase (n-C12:1) | 3-oxo-cis-dodec-5-enoyl-[acyl-carrier protein] + H+ + NADPH -> (R)-3-hydroxy-cis-dodec-5-enoyl-[acyl-carrier protein] + NADP+ | cytosol | 1.1.1.100 | WP_015414890.1 | -
3HAD121: 3-hydroxyacyl-[acyl-carrier-protein] dehydratase (n-C12:1) | (R)-3-hydroxy-cis-dodec-5-enoyl-[acyl-carrier protein] -> H2O + Trans-3-cis-5-dodecenoyl-[acyl-carrier protein] | cytosol | 4.2.1.61 | WP_015413497.1 | -
EAR121x: Enoyl-[acyl-carrier-protein] reductase (NADH) (n-C12:1) | H+ + NADH + Trans-3-cis-5-dodecenoyl-[acyl-carrier protein] -> Cis-dodec-5-enoyl-[acyl-carrier protein] (n-C12:1) + NAD+ | cytosol | 1.3.1.9 | WP_015415428.1 | -
3OAS141: 3-oxoacyl-[acyl-carrier-protein] synthase (n-C14:1) | Cis-dodec-5-enoyl-[acyl-carrier protein] (n-C12:1) + H+ + Malonyl-[acyl-carrier protein] -> 3-oxo-cis-myristol-7-eoyl-[acyl-carrier protein] + Acyl carrier protein + CO2 | cytosol | 2.3.1.41 | WP_015414888.1 or WP_015414891.1 | -
3OAR141: 3-oxoacyl-[acyl-carrier-protein] reductase (n-C14:1) | 3-oxo-cis-myristol-7-eoyl-[acyl-carrier protein] + H+ + NADPH -> (R)-3-hydroxy-cis-myristol-7-eoyl-[acyl-carrier protein] + NADP+ | cytosol | 1.1.1.100 | WP_015414890.1 | -
3HAD141: 3-hydroxyacyl-[acyl-carrier-protein] dehydratase (n-C14:1) | (R)-3-hydroxy-cis-myristol-7-eoyl-[acyl-carrier protein] -> H2O + Trans-3-cis-7-myristoleoyl-[acyl-carrier protein] | cytosol | 4.2.1.61 | WP_015413497.1 | -
EAR141x: Enoyl-[acyl-carrier-protein] reductase (NADH) (n-C14:1) | H+ + NADH + Trans-3-cis-7-myristoleoyl-[acyl-carrier protein] -> NAD+ + Cis-tetradec-7-enoyl-[acyl-carrier protein] (n-C14:1) | cytosol | 1.3.1.9 | WP_015415428.1 | -
EAR141y: Enoyl-[acyl-carrier-protein] reductase (NADPH) (n-C14:1) | H+ + NADPH + Trans-3-cis-7-myristoleoyl-[acyl-carrier protein] -> NADP+ + Cis-tetradec-7-enoyl-[acyl-carrier protein] (n-C14:1) | cytosol | 1.3.1.10 | WP_015415428.1 | -
EAR121y: Enoyl-[acyl-carrier-protein] reductase (NADPH) (n-C12:1) | H+ + NADPH + Trans-3-cis-5-dodecenoyl-[acyl-carrier protein] -> Cis-dodec-5-enoyl-[acyl-carrier protein] (n-C12:1) + NADP+ | cytosol | 1.3.1.10 | WP_015415428.1 | -
EAR80y: Enoyl-[acyl-carrier-protein] reductase (NADPH) (n-C8:0) | H+ + NADPH + Trans-Oct-2-enoyl-[acyl-carrier protein] -> NADP+ + Octanoyl-ACP (n-C8:0ACP) | cytosol | 2.3.1.86 | WP_015415428.1 | -
EAR60y: Enoyl-[acyl-carrier-protein] reductase (NADPH) (n-C6:0) | H+ + NADPH + Trans-Hex-2-enoyl-[acyl-carrier protein] -> Hexanoyl-ACP (n-C6:0ACP) + NADP+ | cytosol | 2.3.1.86 | WP_015415428.1 | -
EAR40y: Enoyl-[acyl-carrier-protein] reductase (NADPH) (n-C4:0) | But-2-enoyl-[acyl-carrier protein] + H+ + NADPH -> Butyryl-ACP (n-C4:0ACP) + NADP+ | cytosol | 2.3.1.86 | WP_015415428.1 | -
ALAALAr: D-alanine-D-alanine ligase (reversible) | 2 D-Alanine + ATP <-> ADP + D-Alanyl-D-alanine + H+ + Phosphate | cytosol | 6.3.2.4 | WP_015414646.1 or WP_015416546.1 | -
UGMDDS: UDP-N-acetylmuramoyl-L-alanyl-D-glutamyl-meso-2,6-diaminopimeloyl-D-alanyl-D-alanine synthetase | D-Alanyl-D-alanine + ATP + UDP-N-acetylmuramoyl-L-alanyl-D-gamma-glutamyl-meso-2,6-diaminopimelate -> ADP + H+ + Phosphate + UDP-N-acetylmuramoyl-L-alanyl-D-glutamyl-meso-2,6-diaminopimeloyl-D-alanyl-D-alanine | cytosol | 6.3.2.10 | WP_015414875.1 | -
PAPPT3: Phospho-N-acetylmuramoyl-pentapeptide-transferase (meso-2,6-diaminopimelate) | Undecaprenyl phosphate + UDP-N-acetylmuramoyl-L-alanyl-D-glutamyl-meso-2,6-diaminopimeloyl-D-alanyl-D-alanine -> Undecaprenyl-diphospho-N-acetylmuramoyl-L-alanyl-D-glutamyl-meso-2,6-diaminopimeloyl-D-alanyl-D-alanine + UMP | cytosol | 2.7.8.13 | WP_015414876.1 | -
UAGPT3: UDP-N-acetylglucosamine-N-acetylmuramyl-(pentapeptide)pyrophosphoryl-undecaprenol N-acetylglucosamine transferase | UDP-N-acetyl-D-glucosamine + Undecaprenyl-diphospho-N-acetylmuramoyl-L-alanyl-D-glutamyl-meso-2,6-diaminopimeloyl-D-alanyl-D-alanine -> H+ + Undecaprenyl-diphospho-N-acetylmuramoyl-(N-acetylglucosamine)-L-ala-D-glu-meso-2,6-diaminopimeloyl-D-ala-D-ala + UDP | cytosol | 2.4.1.227 | WP_015414879.1 | -
UAAGMDt: PBP substrate translocator | Undecaprenyl-diphospho-N-acetylmuramoyl-(N-acetylglucosamine)-L-ala-D-glu-meso-2,6-diaminopimeloyl-D-ala-D-ala [cytosol] <-> Undecaprenyl-diphospho-N-acetylmuramoyl-(N-acetylglucosamine)-L-ala-D-glu-meso-2,6-diaminopimeloyl-D-ala-D-ala [extracellular space] | several | - | - | -
ETHAAL: Ethanolamine ammonia-lyase | Ethanolamine -> Acetaldehyde + Ammonium | cytosol | 4.3.1.7 | WP_015413789.1 and WP_015413790.1 | -
FACOAL100t2pp: Fatty-acid-CoA ligase (decanoate transport via vectoral Co-A coupling) | ATP [cytosol] + CoA [cytosol] + Decanoate (n-C10:0) [periplasm] + H+ [periplasm] -> AMP [cytosol] + Decanoyl-CoA (n-C10:0CoA) [cytosol] + H+ [cytosol] + Diphosphate [cytosol] | several | - | WP_015414249.1 or WP_015415860.1 | -
FACOAE100: Fatty-acid-CoA thioesterase (decanoate) | Decanoyl-CoA (n-C10:0CoA) + H2O -> CoA + Decanoate (n-C10:0) + H+ | cytosol | 3.1.2.2 | - | -
FACOAL120t2pp: Fatty-acid-CoA ligase (dodecanoate transport via vectoral Co-A coupling) | ATP [cytosol] + CoA [cytosol] + Dodecanoate (n-C12:0) [periplasm] + H+ [periplasm] -> AMP [cytosol] + Dodecanoyl-CoA (n-C12:0CoA) [cytosol] + H+ [cytosol] + Diphosphate [cytosol] | several | - | WP_015414249.1 or WP_015415860.1 | -
FACOAE120: Fatty-acid-CoA thioesterase (dodecanoate) | Dodecanoyl-CoA (n-C12:0CoA) + H2O -> CoA + Dodecanoate (n-C12:0) + H+ | cytosol | 3.1.2.2 | - | -
FACOAL140t2pp: Fatty-acid-CoA ligase (tetradecanoate transport via vectoral Co-A coupling) | ATP [cytosol] + CoA [cytosol] + H+ [periplasm] + Tetradecanoate (n-C14:0) [periplasm] -> AMP [cytosol] + H+ [cytosol] + Diphosphate [cytosol] + Tetradecanoyl-CoA (n-C14:0CoA) [cytosol] | several | - | WP_015414249.1 or WP_015415860.1 | -
FACOAE140: Fatty-acid-CoA thioesterase (tetradecanoate) | H2O + Tetradecanoyl-CoA (n-C14:0CoA) -> CoA + H+ + Tetradecanoate (n-C14:0) | cytosol | 3.1.2.2 | WP_015415240.1 | -
FACOAL141t2pp: Fatty-acid-CoA ligase (tetradecenoate transport via vectoral Co-A coupling) | ATP [cytosol] + CoA [cytosol] + H+ [periplasm] + Tetradecenoate (n-C14:1) [periplasm] -> AMP [cytosol] + H+ [cytosol] + Diphosphate [cytosol] + Tetradecenoyl-CoA (n-C14:1CoA) [cytosol] | several | - | WP_015414249.1 or WP_015415860.1 | -
FACOAE141: Fatty-acid-CoA thioesterase (tetradecenoate) | H2O + Tetradecenoyl-CoA (n-C14:1CoA) -> CoA + H+ + Tetradecenoate (n-C14:1) | cytosol | - | - | -
FACOAL160t2pp: Fatty-acid-CoA ligase (hexadecanoate transport via vectoral Co-A coupling) | ATP [cytosol] + CoA [cytosol] + H+ [periplasm] + Hexadecanoate (n-C16:0) [periplasm] -> AMP [cytosol] + H+ [cytosol] + Palmitoyl-CoA (n-C16:0CoA) [cytosol] + Diphosphate [cytosol] | several | - | WP_015414249.1 or WP_015415860.1 | -
FACOAE160: Fatty-acid-CoA thioesterase (hexadecanoate) | H2O + Palmitoyl-CoA (n-C16:0CoA) -> CoA + H+ + Hexadecanoate (n-C16:0) | cytosol | 3.1.2.22 | WP_015415240.1 | -
FACOAL161t2pp: Fatty-acid-CoA ligase (hexadecenoate transport via vectoral Co-A coupling) | ATP [cytosol] + CoA [cytosol] + H+ [periplasm] + Hexadecenoate (n-C16:1) [periplasm] -> AMP [cytosol] + H+ [cytosol] + Hexadecenoyl-CoA (n-C16:1CoA) [cytosol] + Diphosphate [cytosol] | several | - | WP_015414249.1 or WP_015415860.1 | -
FACOAE161: Fatty-acid-CoA thioesterase (hexadecenoate) | H2O + Hexadecenoyl-CoA (n-C16:1CoA) -> CoA + H+ + Hexadecenoate (n-C16:1) | cytosol | - | WP_015415240.1 | -
FACOAL180t2pp: Fatty-acid-CoA ligase (octadecanoate transport via vectoral Co-A coupling) | ATP [cytosol] + CoA [cytosol] + H+ [periplasm] + Octadecanoate (n-C18:0) [periplasm] -> AMP [cytosol] + H+ [cytosol] + Diphosphate [cytosol] + Stearoyl-CoA (n-C18:0CoA) [cytosol] | several | - | WP_015414249.1 or WP_015415860.1 | -
FACOAE180: Fatty-acid-CoA thioesterase (octadecanoate) | H2O + Stearoyl-CoA (n-C18:0CoA) -> CoA + H+ + Octadecanoate (n-C18:0) | cytosol | 3.1.2.2 | - | -
FACOAL181t2pp: Fatty-acid-CoA ligase (octadecenoate transport via vectoral Co-A coupling) | ATP [cytosol] + CoA [cytosol] + H+ [periplasm] + Octadecenoate (n-C18:1) [periplasm] -> AMP [cytosol] + H+ [cytosol] + Octadecenoyl-CoA (n-C18:1CoA) [cytosol] + Diphosphate [cytosol] | several | - | WP_015414249.1 or WP_015415860.1 | -
FACOAE181: Fatty-acid-CoA thioesterase (octadecenoate) | H2O + Octadecenoyl-CoA (n-C18:1CoA) -> CoA + H+ + Octadecenoate (n-C18:1) | cytosol | - | - | -
FACOAL60t2pp: Fatty-acid-CoA ligase (hexanoate transport via vectoral Co-A coupling) | ATP [cytosol] + CoA [cytosol] + H+ [periplasm] + Hexanoate (n-C6:0) [periplasm] -> AMP [cytosol] + H+ [cytosol] + Hexanoyl-CoA (n-C6:0CoA) [cytosol] + Diphosphate [cytosol] | several | - | WP_015414249.1 or WP_015415860.1 | -
FACOAE60: Fatty-acid-CoA thioesterase (hexanoate) | H2O + Hexanoyl-CoA (n-C6:0CoA) -> CoA + H+ + Hexanoate (n-C6:0) | cytosol | - | - | -
FACOAL80t2pp: Fatty-acid-CoA ligase (octanoate transport via vectoral Co-A coupling) | ATP [cytosol] + CoA [cytosol] + H+ [periplasm] + Octanoate (n-C8:0) [periplasm] -> AMP [cytosol] + H+ [cytosol] + Octanoyl-CoA (n-C8:0CoA) [cytosol] + Diphosphate [cytosol] | several | - | WP_015414249.1 or WP_015415860.1 | -
FACOAE80: Fatty-acid-CoA thioesterase (octanoate) | H2O + Octanoyl-CoA (n-C8:0CoA) -> CoA + H+ + Octanoate (n-C8:0) | cytosol | - | - | -
G1PACT: Glucosamine-1-phosphate N-acetyltransferase | Acetyl-CoA + D-Glucosamine 1-phosphate -> N-Acetyl-D-glucosamine 1-phosphate + CoA + H+ | cytosol | 2.3.1.157 | WP_015415847.1 | -
UAGDP: UDP-N-acetylglucosamine diphosphorylase | N-Acetyl-D-glucosamine 1-phosphate + H+ + UTP -> Diphosphate + UDP-N-acetyl-D-glucosamine | cytosol | 2.7.7.23 | WP_015415847.1 | -
UAGCVT: UDP-N-acetylglucosamine 1-carboxyvinyltransferase | Phosphoenolpyruvate + UDP-N-acetyl-D-glucosamine -> Phosphate + UDP-N-acetyl-3-O-(1-carboxyvinyl)-D-glucosamine | cytosol | 2.5.1.7 | WP_015416362.1 | -
UAPGR: UDP-N-acetylenolpyruvoylglucosamine reductase | H+ + NADPH + UDP-N-acetyl-3-O-(1-carboxyvinyl)-D-glucosamine -> NADP+ + UDP-N-acetylmuramate | cytosol | 1.3.1.98 | WP_015414881.1 | -
UAMAS: UDP-N-acetylmuramoyl-L-alanine synthetase | L-Alanine + ATP + UDP-N-acetylmuramate -> ADP + H+ + Phosphate + UDP-N-acetylmuramoyl-L-alanine | cytosol | 6.3.2.8 | WP_051053329.1 | -
UAMAGS: UDP-N-acetylmuramoyl-L-alanyl-D-glutamate synthetase | ATP + D-Glutamate + UDP-N-acetylmuramoyl-L-alanine -> ADP + H+ + Phosphate + UDP-N-acetylmuramoyl-L-alanyl-D-glutamate | cytosol | 6.3.2.9 | WP_015414877.1 | -
UAAGDS: UDP-N-acetylmuramoyl-L-alanyl-D-glutamyl-meso-2,6-diaminopimelate synthetase | Meso-2,6-Diaminoheptanedioate + ATP + UDP-N-acetylmuramoyl-L-alanyl-D-glutamate -> ADP + H+ + Phosphate + UDP-N-acetylmuramoyl-L-alanyl-D-gamma-glutamyl-meso-2,6-diaminopimelate | cytosol | 6.3.2.13 | WP_015414874.1 | -
G1PCTYT: Alpha-D-glucose cytidylyltransferase | CTP + D-Glucose 1-phosphate + H+ <-> Diphosphate + CDP-glucose | cytosol | 2.7.7.33 | - | -
CDPGLC46DH: CDP glucose 4 6 dehydratase | CDP-glucose -> H2O + CDP-4-dehydro-6-deoxy-D-glucose | cytosol | 4.2.1.45 | - | -
CDP4D6DGLCRx: CDP 4 dehydro 6 deoxyglucose reductase | H+ + NADH + CDP-4-dehydro-6-deoxy-D-glucose -> H2O + NAD+ + CDP-4-dehydro-3-6-dideoxy-D-glucose | cytosol | - | - | -
CDPABEQS: CDP abequose synthase | H+ + NADH + CDP-4-dehydro-3-6-dideoxy-D-glucose -> NAD+ + CDP-abequose | cytosol | - | - | -
UDCPAT: Abequosyl transferase | CDP-abequose + Undecaprenyl diphosphate galactose-rhamnose-mannose -> CDP + H+ + Undecaprenyl diphosphate galactose-rhamnose-mannose-abequose | cytosol | - | - | -
OACT: O-antigen Acetyl-Transferase | Acetyl-CoA + Undecaprenyl diphosphate galactose-rhamnose-mannose-abequose -> CoA + Undecaprenyl diphosphate galactose-rhamnose-mannose-abequose-acetyl | cytosol | - | - | -
G1PTT: Glucose-1-phosphate thymidylyltransferase | DTTP + D-Glucose 1-phosphate + H+ -> DTDPglucose + Diphosphate | cytosol | 2.7.7.24 | WP_015413390.1 | -
TDPGDH: DTDPglucose 4,6-dehydratase | DTDPglucose -> DTDP-4-dehydro-6-deoxy-D-glucose + H2O | cytosol | 4.2.1.46 | WP_015413356.1 or WP_015413422.1 or WP_015415448.1 | -
TDPDRE: DTDP-4-dehydrorhamnose 3,5-epimerase | DTDP-4-dehydro-6-deoxy-D-glucose -> DTDP-4-dehydro-6-deoxy-L-mannose | cytosol | 5.1.3.13 | WP_015413908.1 or WP_015415357.1 | -
TDPDRR: DTDP-4-dehydrorhamnose reductase | DTDP-4-dehydro-6-deoxy-L-mannose + H+ + NADPH -> DTDP-L-rhamnose + NADP+ | cytosol | 1.1.1.133 | WP_015413421.1 | -
UDCPRT: Rhamnosyl transferase | DTDP-L-rhamnose + Undecaprenyl diphosphate galactose -> DTDP + H+ + Undecaprenyl diphosphate galactose-rhamnose | cytosol | - | - | -
UDCPMT: Mannosyl transferase | GDP-D-mannose + Undecaprenyl diphosphate galactose-rhamnose -> GDP + H+ + Undecaprenyl diphosphate galactose-rhamnose-mannose | cytosol | - | - | -
GALUi: UTP-glucose-1-phosphate uridylyltransferase (irreversible) | D-Glucose 1-phosphate + H+ + UTP -> Diphosphate + UDPglucose | cytosol | 2.7.7.9 | WP_015414127.1 | -
UDPGD: UDPglucose 6-dehydrogenase | H2O + 2 NAD+ + UDPglucose -> 3 H+ + 2 NADH + UDP-D-glucuronate | cytosol | 1.1.1.22 | WP_015413771.1 or WP_015415340.1 | -
GF6PTA: Glutamine-fructose-6-phosphate transaminase | D-Fructose 6-phosphate + L-Glutamine -> D-Glucosamine 6-phosphate + L-Glutamate | cytosol | 2.6.1.16 | WP_015414797.1 | -
PGAMT: Phosphoglucosamine mutase | D-Glucosamine 1-phosphate <-> D-Glucosamine 6-phosphate | cytosol | 5.4.2.10 | WP_015414128.1 or WP_015414301.1 | -
GLUR: Glutamate racemase | D-Glutamate <-> L-Glutamate | cytosol | 5.1.1.3 | WP_015415581.1 | -
MAN1PT2: Mannose-1-phosphate guanylyltransferase (GDP) | GDP + H+ + D-Mannose 1-phosphate -> GDP-D-mannose + Phosphate | cytosol | 2.7.7.22 | WP_015413907.1 | -
MI1PP: Myo-inositol 1-phosphatase | H2O + 1D-myo-Inositol 1-phosphate -> Myo-Inositol + Phosphate | cytosol | 3.1.3.25 | - | -
UDCPDP: Undecaprenyl-diphosphatase | H2O + Undecaprenyl diphosphate -> H+ + Phosphate + Undecaprenyl phosphate | cytosol | - | WP_015413724.1 or WP_015414111.1 | -
UDCPGT: Undecaprenol-phosphate galactosephosphotransferase | 2 H+ + Undecaprenyl phosphate + UDPgalactose -> UMP + Undecaprenyl diphosphate galactose | cytosol | - | - | -
UPLA4NT: Undecaprenyl phosphate 4-amino-4-deoxy L-arabinose synthase | Undecaprenyl phosphate + Uridine 5''-diphospho-{beta}-4-deoxy-4-amino-L-arabinose -> Undecaprenyl phosphate-4-amino-4-deoxy-L-arabinose + UDP | cytosol | - | - | -

Genes: WP_015413497.1, WP_015414890.1, WP_015414888.1, WP_015414891.1, WP_015414249.1, WP_015414646.1, WP_015416546.1, WP_015415428.1, WP_015413789.1, WP_015413790.1, WP_015415240.1, WP_015415860.1, WP_015415847.1, WP_015413390.1, WP_015414127.1, WP_015414797.1, WP_015415581.1, WP_015413907.1, WP_015414876.1, WP_015414128.1, WP_015414301.1, WP_015413908.1, WP_015415357.1, WP_015413421.1, WP_015413356.1, WP_015413422.1, WP_015415448.1, WP_015414874.1, WP_015416362.1, WP_015414879.1, WP_015414877.1, WP_051053329.1, WP_015414881.1, WP_015413724.1, WP_015414111.1, WP_015413771.1, WP_015415340.1, WP_015414875.1